Organism: Marchantia polymorpha
Source: MapMan bin assignment (PLAZA 5.0)

Genes assigned to this bin (1):
- Mapoly0051s0028

MapMan bin: Protein biosynthesis > translation initiation > mRNA loading > eIF4F mRNA unwinding complex > component eIF4G
Identifier: 17.4.2.3.2
Parent bin: Protein biosynthesis > translation initiation > mRNA loading > eIF4F mRNA unwinding complex
